Organism: Saccharothrix variisporea. Proteins placed by automatic annotation (unreviewed entries).

Other members. Genes: efp (DFJ66_7165, A0A495XQ94)

Pathway: polypeptide chain elongation (protein biosynthesis) in Saccharothrix variisporea.
